MapMan bin: Protein homeostasis > proteolysis > serine-type peptidase activities
Species: Oryza brachyantha
Database: MapMan bin assignment (PLAZA 5.0)
Identifier: 19.4.2
Parent bin: Protein homeostasis > proteolysis
Child terms with annotated genes: Protein homeostasis > proteolysis > serine-type peptidase activities > S8-class protease (subtilisin) families (14); Protein homeostasis > proteolysis > serine-type peptidase activities > S9-class plastidial glutamyl peptidase (CGEP) (2); Protein homeostasis > proteolysis > serine-type peptidase activities > S10-class serine carboxypeptidase (SCPL) (53); Protein homeostasis > proteolysis > serine-type peptidase activities > S1-class protease (Deg) (10); Protein homeostasis > proteolysis > serine-type peptidase activities > S16-class protease (LON) (9); Protein homeostasis > proteolysis > serine-type peptidase activities > S49-class plastidial protease (SppA) (2); Protein homeostasis > proteolysis > serine-type peptidase activities > S54-class protease (RBL)) (19); Protein homeostasis > proteolysis > serine-type peptidase activities > S28-class serine carboxypeptidase (5); Protein homeostasis > proteolysis > serine-type peptidase activities > mitochondrion Clp-type protease complex (5); Protein homeostasis > proteolysis > serine-type peptidase activities > chloroplast Clp-type protease complex (14)

Protein homeostasis > proteolysis > serine-type peptidase activities > S8-class protease (subtilisin) families (14):
LOC102701235, LOC102705354, LOC102710559, LOC102712402, LOC102715221, LOC102720355, OB01G47320, OB03G13380, OB03G20330, OB04G27390, OB04G29350, OB05G25620, OB06G13940, OB09G18290

Protein homeostasis > proteolysis > serine-type peptidase activities > S9-class plastidial glutamyl peptidase (CGEP) (2):
- LOC102699386 (probable glutamyl endopeptidase, chloroplastic)
- OB07G32570

Protein homeostasis > proteolysis > serine-type peptidase activities > S10-class serine carboxypeptidase (SCPL) (53):
LOC102709781, LOC102715291, OB12G16820, OB03G29370, LOC102715857, LOC102707694, LOC102715066, LOC102708642, LOC102718877, OB05G13820, OB01G13710, LOC102713677, OB10G19100, OB03G40060, OB11G19080, LOC102719909, LOC102703134, LOC102720043, OB11G20160, OB07G30190, OB11G20130, OB10G10110, LOC102704592, LOC102712428, OB04G26330,
OB05G34750, LOC102712150, LOC102720362, OB03G40030, OB11G20170, OB03G16830, OB02G42560, LOC102714510, OB03G40040, LOC102715524, LOC102722340, LOC102701177, OB11G19130, LOC102710814, OB03G28950, OB03G40000, LOC102703187, OB11G18800, OB05G18100, OB02G21210, OB01G23680, OB02G32500, OB11G20200, OB03G28940, OB11G20210,
OB10G10080, OB03G28960, OB04G16070

Protein homeostasis > proteolysis > serine-type peptidase activities > S1-class protease (Deg) (10):
- LOC102702637 (protease Do-like 9)
- LOC102710396 (protease Do-like 8, chloroplastic)
- LOC102711352 (protease Do-like 1, chloroplastic)
- LOC102712364 (glyoxysomal processing protease, glyoxysomal)
- LOC102718058 (protease Do-like 7)
- LOC102719209 (protease Do-like 10, mitochondrial)
- OB05G13110
- OB06G18030
- OB11G16560
- OB12G25780

Protein homeostasis > proteolysis > serine-type peptidase activities > S16-class protease (LON) (9):
- OB11G15460
- OB03G30140
- OB07G32560
- LOC102713728 (LON peptidase N-terminal domain and RING finger protein 1)
- LOC102710495 (protein cereblon-like)
- LOC102712292 (lon protease homolog 2, peroxisomal)
- OB01G39460
- OB03G24500
- LOC107304608 (lon protease-like)

Protein homeostasis > proteolysis > serine-type peptidase activities > S49-class plastidial protease (SppA) (2):
- LOC102716660 (serine protease SPPA, chloroplastic)
- OB0298G10010

Protein homeostasis > proteolysis > serine-type peptidase activities > S54-class protease (RBL)) (19):
- LOC102700390 (rhomboid-like protein 20)
- LOC102703347 (RHOMBOID-like protein 2)
- LOC102703770 (RHOMBOID-like protein 2)
- LOC102705463 (RHOMBOID-like protein 10, chloroplastic)
- LOC102706518 (RHOMBOID-like protein 13)
- LOC102707575 (rhomboid-like protein 19)
- LOC102710231 (RHOMBOID-like protein 2)
- LOC102711785 (RHOMBOID-like protein 2)
- LOC102715530 (RHOMBOID-like protein 1)
- LOC102715730 (RHOMBOID-like protein 9, chloroplastic)
- LOC102715956 (rhomboid-like protein 19)
- LOC102717674 (rhomboid-like protein 11, chloroplastic)
- LOC102717847 (rhomboid-like protein 20)
- OB01G21670
- OB01G40790
- OB03G27450
- OB03G35560
- OB09G23610
- OB10G23240

Protein homeostasis > proteolysis > serine-type peptidase activities > S28-class serine carboxypeptidase (5):
LOC102723085, LOC102714840, OB11G12960, LOC102700675, LOC102699813

Protein homeostasis > proteolysis > serine-type peptidase activities > mitochondrion Clp-type protease complex (5):
LOC102701774, LOC102710707, OB02G21570, OB02G28510, OB05G31420

Protein homeostasis > proteolysis > serine-type peptidase activities > chloroplast Clp-type protease complex (14):
- LOC102705232 (ATP-dependent Clp protease ATP-binding subunit CLPT1, chloroplastic-like)
- LOC102712669 (ATP-dependent Clp protease proteolytic subunit 3, chloroplastic)
- LOC102715843 (chaperone protein ClpC1, chloroplastic)
- LOC102703618 (ATP-dependent Clp protease proteolytic subunit 4, chloroplastic)
- LOC102702060 (ATP-dependent Clp protease proteolytic subunit-related protein 4, chloroplastic)
- OB12G16150
- LOC102715471 (ATP-dependent Clp protease proteolytic subunit 6, chloroplastic)
- LOC102700785 (ATP-dependent Clp protease proteolytic subunit 5, chloroplastic)
- LOC102702777 (ATP-dependent Clp protease adapter protein CLPS1, chloroplastic)
- LOC102707351 (clp protease adapter protein ClpF, chloroplastic)
- OB02G26500
- OB03G26670
- OB04G18600
- LOC102722579 (ATP-dependent Clp protease proteolytic subunit-related protein 1, chloroplastic)
